Two-component system - Methylocella silvestris
KEGG pathway msl02020
Organism: Methylocella silvestris (Prokaryotes > Bacteria > Alphaproteobacteria > Methylocella)
Derived from the reference map by orthology, which does not show that the pathway is active here.
Class: Environmental Information Processing > Signal transduction

Interactions and regulation (reference wiring, genes placed by orthology)
* Key: -> activation, -| inhibition, => induced expression, =| repressed expression, --- binding, -+- dissociation, ..> indirect effect, -/- lost interaction, ... state change.
* Orthophosphate is linked to Msil_0840 [phoR] (relation type not given)
* Msil_0840 [phoR] -> Msil_0834 [phoB] (phosphorylation)
* Msil_0834 [phoB] => Msil_2299 [ALP]
* Potassium cation is linked to Msil_2512 [envZ] (relation type not given)
* Msil_2512 [envZ] -> Msil_2511 [ompR] (phosphorylation)
* Potassium cation -> Msil_2823 [kdpD]
* Msil_2823 [kdpD] -> Msil_2822 [kdpE] (phosphorylation)
* Msil_2822 [kdpE] => Msil_2826 [kdpA]/Msil_0874 [kdpA]; Msil_2825 [kdpB]; Msil_2824 [kdpC]
* Msil_2799 [glnD] -> Msil_0428 [glnB]/Msil_3854 [glnB]
* Msil_0428 [glnB]/Msil_3854 [glnB] -> Msil_0528 [glnL]
* Msil_0528 [glnL] -> Msil_0529 [glnG] (phosphorylation)
* Msil_0529 [glnG] => Msil_0426 [glnA]/Msil_0427 [glnA]
* Nitrogen is linked to Msil_0528 [glnL] and Msil_0530 [ntrY] (relation type not given)
* Msil_0530 [ntrY] -> Msil_0531 [ntrX] (phosphorylation)
* Msil_0531 [ntrX] => Msil_3648 [nifA]
* Hydrogen is linked to the complex of Msil_3764 [hupU] + Msil_3763 [hupV] (relation type not given)
* Msil_0254 [chvG] -> Msil_0255 [chvI] (phosphorylation)
* the complex of Msil_1446 [cheA] + Msil_1449 [mcp] + Msil_1445 [cheW] -> Msil_1442 [cheY]/Msil_1447 [cheY]; Msil_1443 [cheB] (phosphorylation)
* Msil_1443 [cheB] -| Msil_1449 [mcp] (demethylation)
* Msil_1444 [cheR] -> Msil_1449 [mcp] (methylation)
* Msil_1670 [divJ] -> Msil_0424 [pleD]; Msil_0423 [divK] (phosphorylation)
* Msil_0423 [divK] -> Msil_0192 [pleC]/Msil_1335 [pleC]
* Msil_0423 [divK] -| Msil_3527 [cckA] (indirect effect)
* Msil_3527 [cckA] -> Msil_2530 [chpT] (phosphorylation)
* Msil_2530 [chpT] -| Msil_1234 [cpdR] (phosphorylation)
* Msil_2530 [chpT] -> Msil_2529 [ctrA] (phosphorylation)
* Msil_0192 [pleC]/Msil_1335 [pleC] -> Msil_0424 [pleD] (phosphorylation)
* Msil_0424 [pleD] is linked to 3',5'-Cyclic diGMP (relation type not given)
* Oxygen is linked to Msil_1826 [fixL] (relation type not given)
* Msil_1826 [fixL] -> Msil_1825 [fixJ] (phosphorylation)
* Msil_1825 [fixJ] => Msil_3648 [nifA]; Msil_1823 [fixK]
* Msil_0322 [regB] -> Msil_0321 [regA] (phosphorylation)
* Msil_0321 [regA] => Msil_2059 [pufM] group (Msil_2059 [pufM], Msil_2058 [pufL], Msil_2057 [pufA], Msil_2056 [pufB]); Msil_2036 [puhA]; Msil_0011 [CYC] group (Msil_0011 [CYC], Msil_3913 [CYC], Msil_1644 [CYC], Msil_3383 [CYC]); Msil_3648 [nifA]; Msil_3801 [UQCRFS1]; Msil_3800 [fbcH]; Msil_3799 [CYC1]/Msil_3800 [fbcH]; Msil_3659 [ccoN]; Msil_3660 [ccoO]; Msil_3661 [ccoQ]; Msil_3662 [ccoP]; Msil_2644 [cydA]/Msil_2188 [cydA]; Msil_2643 [cydB]/Msil_2189 [cydB]

Genes
* Msil_0840: histidine kinase [K07636; EC 2.7.13.3]
* Msil_0834: two component transcriptional regulator PhoB, winged helix family [K07657]
* Msil_2299: 6-phosphatase [K01077; EC 3.1.3.1]
* Msil_2653: phosphate ABC transporter, periplasmic phosphate-binding protein [K02040]
* Msil_0839: phosphate ABC transporter, periplasmic phosphate-binding protein [K02040]
* Msil_2649: phosphate ABC transporter, periplasmic phosphate-binding protein [K02040]
* Msil_2512: integral membrane sensor signal transduction histidine kinase [K07638; EC 2.7.13.3]
* Msil_2511: two component transcriptional regulator, winged helix family [K07659]
* Msil_1261: Peptidoglycan-binding domain 1 protein [K04771; EC 3.4.21.107]
* Msil_0188: protease Do [K04771; EC 3.4.21.107]
* Msil_0606: protease Do [K04771; EC 3.4.21.107]
* Msil_0170: efflux transporter, RND family, MFP subunit [K07799]
* Msil_3395: efflux transporter, RND family, MFP subunit [K07799]
* Msil_0169: acriflavin resistance protein [K07788]
* Msil_0168: acriflavin resistance protein [K07789]
* Msil_0034: flagellin domain protein [K02406]
* Msil_0018: MotA/TolQ/ExbB proton channel [K02556]
* Msil_2823: osmosensitive K+ channel signal transduction histidine kinase [K07646; EC 2.7.13.3]
* Msil_2822: two component transcriptional regulator, winged helix family [K07667]
* Msil_2826: potassium-transporting ATPase, A subunit [K01546]
* Msil_0874: potassium-transporting ATPase, A subunit [K01546]
* Msil_2825: K+-transporting ATPase, B subunit [K01547; EC 7.2.2.6]
* Msil_2824: potassium-transporting ATPase, C subunit [K01548]
* Msil_1878: cytochrome oxidase assembly [K02259; EC 1.17.99.9]
* Msil_0001: chromosomal replication initiator protein DnaA [K02313]
* Msil_0254: integral membrane sensor signal transduction histidine kinase [K14980; EC 2.7.13.3]
* Msil_0255: two component transcriptional regulator, winged helix family [K14981]
* Msil_2119: peptidase M15D vanX D-ala-D-ala dipeptidase [K08641; EC 3.4.13.22]
* Msil_3436: HpcH/HpaI aldolase [K01644; EC 4.1.3.34]
* Msil_2257: HpcH/HpaI aldolase [K01644; EC 4.1.3.34]
* Msil_2389: triphosphoribosyl-dephospho-CoA protein [K05966; EC 2.4.2.52]
* Msil_1510: nitrate reductase, alpha subunit [K00370; EC 1.7.5.1, 1.7.99.-]
* Msil_1509: nitrate reductase, beta subunit [K00371; EC 1.7.5.1, 1.7.99.-]
* Msil_1507: respiratory nitrate reductase, gamma subunit [K00374; EC 1.7.5.1, 1.7.99.-]
* Msil_1508: nitrate reductase molybdenum cofactor assembly chaperone [K00373]
* Msil_1725: fumarate reductase, flavoprotein subunit [K00244; EC 1.3.5.1]
* Msil_1724: succinate dehydrogenase and fumarate reductase iron-sulfur protein [K00245; EC 1.3.5.1]
* Msil_1723: fumarate reductase, subunit C [K00246]
* Msil_1722: fumarate reductase D subunit [K00247]
* Msil_3830: integral membrane sensor signal transduction histidine kinase [K07675; EC 2.7.13.3]
* Msil_3151: integral membrane sensor signal transduction histidine kinase [K07675; EC 2.7.13.3]
* Msil_0484: integral membrane sensor signal transduction histidine kinase [K07675; EC 2.7.13.3]
* Msil_2271: two component transcriptional regulator, LuxR family [K07689]
* Msil_3144: two component transcriptional regulator, LuxR family [K07689]
* Msil_3829: two component transcriptional regulator, LuxR family [K07689]
* Msil_0485: two component transcriptional regulator, LuxR family [K07689]
* Msil_2687: Flp/Fap pilin component [K02651]
* Msil_2690: Flp pilus assembly protein CpaB [K02279]
* Msil_2695: type II and III secretion system protein [K02280]
* Msil_2691: response regulator receiver protein [K02282]
* Msil_2692: type II secretion system protein E [K02283; EC 7.4.2.8]
* Msil_2693: type II secretion system protein [K12510]
* Msil_2694: type II secretion system protein [K12511]
* Msil_2799: UTP-GlnB uridylyltransferase, GlnD [K00990; EC 2.7.7.59]
* Msil_0428: nitrogen regulatory protein P-II [K04751]
* Msil_3854: nitrogen regulatory protein P-II [K04751]
* Msil_0528: signal transduction histidine kinase, nitrogen specific, NtrB [K07708; EC 2.7.13.3]
* Msil_0529: nitrogen metabolism transcriptional regulator, NtrC, Fis Family [K07712]
* Msil_0426: Glutamate--ammonia ligase [K01915; EC 6.3.1.2]
* Msil_0427: glutamine synthetase, type I [K01915; EC 6.3.1.2]
* Msil_0530: multi-sensor signal transduction histidine kinase [K13598; EC 2.7.13.3]
* Msil_0531: two component, sigma54 specific, transcriptional regulator, Fis family [K13599]
* Msil_3648: transcriptional regulator, NifA, Fis Family [K02584]
* Msil_1855: 3-oxoacid CoA-transferase, A subunit [K01034; EC 2.8.3.8, 2.8.3.9]
* Msil_1856: 3-oxoacid CoA-transferase, B subunit [K01035; EC 2.8.3.8, 2.8.3.9]
* Msil_0243: short chain fatty acid transporter [K02106]
* Msil_2996: acetyl-CoA acetyltransferase [K00626; EC 2.3.1.9]
* Msil_2234: sodium:dicarboxylate symporter [K11103]
* Msil_0159: RNA polymerase, sigma 54 subunit, RpoN [K03092]
* Msil_3764: NADH ubiquinone oxidoreductase 20 kDa subunit [K23548; EC 1.12.99.6]
* Msil_3763: nickel-dependent hydrogenase large subunit [K23549; EC 1.12.99.6]
* Msil_3766: two component, sigma54 specific, transcriptional regulator, Fis family [K19641]
* Msil_1444: MCP methyltransferase, CheR-type [K00575; EC 2.1.1.80]
* Msil_1449: methyl-accepting chemotaxis sensory transducer [K03406]
* Msil_1445: CheW protein [K03408]
* Msil_1446: CheA signal transduction histidine kinase [K03407; EC 2.7.13.3]
* Msil_1442: response regulator receiver protein [K03413]
* Msil_1447: response regulator receiver protein [K03413]
* Msil_1443: response regulator receiver modulated CheB methylesterase [K03412; EC 3.1.1.61, 3.5.1.44]
* Msil_2020: multi-sensor signal transduction histidine kinase [K11354; EC 2.7.13.3]
* Msil_3686: multi-sensor signal transduction histidine kinase [K11354; EC 2.7.13.3]
* Msil_0192: multi-sensor signal transduction histidine kinase [K07716; EC 2.7.13.3]
* Msil_1335: integral membrane sensor signal transduction histidine kinase [K07716; EC 2.7.13.3]
* Msil_0424: response regulator receiver modulated diguanylate cyclase [K02488; EC 2.7.7.65]
* Msil_1670: PAS/PAC sensor signal transduction histidine kinase [K11357; EC 2.7.13.3]
* Msil_0423: response regulator receiver protein [K11443]
* Msil_3527: multi-sensor hybrid histidine kinase [K13587; EC 2.7.13.3]
* Msil_2530: conserved hypothetical protein [K13588]
* Msil_2529: two component transcriptional regulator, winged helix family [K13584]
* Msil_1234: response regulator receiver protein [K13589]
* Msil_1826: PAS/PAC sensor signal transduction histidine kinase [K14986; EC 2.7.13.3]
* Msil_1825: two component transcriptional regulator, LuxR family [K14987]
* Msil_1823: transcriptional regulator, Crp/Fnr family [K15861]
* Msil_3161: cyclic nucleotide-binding protein [K10914]
* Msil_3301: cyclic nucleotide-binding protein [K10914]
* Msil_3304: transcriptional regulator, Crp/Fnr family [K10914]
* Msil_1407: Glutaminase [K01425; EC 3.5.1.2]
* Msil_3725: Glutaminase [K01425; EC 3.5.1.2]
* Msil_0322: integral membrane sensor signal transduction histidine kinase [K15011; EC 2.7.13.3]
* Msil_0321: response regulator receiver protein [K15012]
* Msil_2059: photosynthetic reaction center, M subunit [K08929]
* Msil_2058: photosynthetic reaction center L subunit [K08928]
* Msil_2057: antenna complex alpha/beta subunit [K08926]
* Msil_2056: antenna complex alpha/beta subunit [K08927]
* Msil_2036: photosynthetic reaction center H subunit [K13991]
* Msil_3801: ubiquinol-cytochrome c reductase, iron-sulfur subunit [K00411; EC 7.1.1.8]
* Msil_3799: cytochrome c1 [K00413]
* Msil_3800: Cytochrome b/b6 domain protein [K00410, K00412]
* Msil_0011: cytochrome c class I [K08738]
* Msil_3913: cytochrome c class I [K08738]
* Msil_1644: cytochrome c class I [K08738]
* Msil_3383: cytochrome c class I [K08738]
* Msil_3659: cytochrome c oxidase, cbb3-type, subunit I [K00404; EC 7.1.1.9]
* Msil_3660: cytochrome c oxidase, cbb3-type, subunit II [K00405]
* Msil_3661: Cbb3-type cytochrome oxidase component [K00407]
* Msil_3662: cytochrome c oxidase, cbb3-type, subunit III [K00406]
* Msil_2644: cytochrome bd ubiquinol oxidase subunit I [K00425; EC 7.1.1.7]
* Msil_2188: cytochrome bd ubiquinol oxidase subunit I [K00425; EC 7.1.1.7]
* Msil_2643: cytochrome d ubiquinol oxidase, subunit II [K00426; EC 7.1.1.7]
* Msil_2189: cytochrome d ubiquinol oxidase, subunit II [K00426; EC 7.1.1.7]
* Msil_1690: type I secretion outer membrane protein, TolC family [K12340]
* Msil_1453: type I secretion outer membrane protein, TolC family [K12340]
* Msil_2191: outer membrane efflux protein [K12340]
* Msil_0093: polysaccharide export protein [K01991]
* Msil_2714: polysaccharide export protein [K01991]
* Msil_2313: protein tyrosine phosphatase [K25307; EC 3.1.3.48]
* Msil_2340: histidine kinase [K20975; EC 2.7.13.3]
